Organism: Mucinivorans hirudinis. Proteins placed by automatic annotation (unreviewed entries).

Sub-pathway: 2-hydroxy-3-oxobutyl phosphate from D-ribulose 5-phosphate
Step 1 of 1: 3,4-dihydroxy-2-butanone-4-phosphate synthase (EC 4.1.99.12); GTP cyclohydrolase II (EC 3.5.4.25). Genes: ribBA (BN938_0014, A0A060R5M7)
  D-ribulose 5-phosphate = (2S)-2-hydroxy-3-oxobutyl phosphate + formate + H(+) [RHEA:18457]
  GTP + 4 H2O = 2,5-diamino-6-hydroxy-4-(5-phosphoribosylamino)-pyrimidine + formate + 2 phosphate + 3 H(+) [RHEA:23704]

Sub-pathway: 5-amino-6-(D-ribitylamino)uracil from GTP
Step 2 of 4: diaminohydroxyphosphoribosylaminopyrimidine deaminase (EC 3.5.4.26); 5-amino-6-(5-phosphoribosylamino)uracil reductase (EC 1.1.1.193). Genes: BN938_2979 (A0A060REV2)
  2,5-diamino-6-hydroxy-4-(5-phosphoribosylamino)-pyrimidine + H2O + H(+) = 5-amino-6-(5-phospho-D-ribosylamino)uracil + NH4(+) [RHEA:21868]
  5-amino-6-(5-phospho-D-ribitylamino)uracil + NADP(+) = 5-amino-6-(5-phospho-D-ribosylamino)uracil + NADPH + H(+) [RHEA:17845]

Sub-pathway: riboflavin from 2-hydroxy-3-oxobutyl phosphate and 5-amino-6-(D-ribitylamino)uracil
Step 1 of 2: 6,7-dimethyl-8-ribityllumazine synthase (EC 2.5.1.78). Genes: ribH (BN938_2995, A0A060RBR4)
  (2S)-2-hydroxy-3-oxobutyl phosphate + 5-amino-6-(D-ribitylamino)uracil = 6,7-dimethyl-8-(1-D-ribityl)lumazine + phosphate + 2 H2O + H(+) [RHEA:26152]

Pathway: riboflavin biosynthesis (cofactor biosynthesis) in Mucinivorans hirudinis.
